Organism: Micromonospora taraxaci. Proteins placed by automatic annotation (unreviewed entries).

Other members. Genes: pafA (FHU34_113636, A0A561W348)

Pathway: protein pupylation (protein modification) in Micromonospora taraxaci.
